Organism: Symbiodinium necroappetens. Proteins placed by automatic annotation (unreviewed entries).

Sub-pathway: (4-hydroxyphenyl)pyruvate from prephenate (NAD(+) route)
Step 1 of 1: prephenate dehydrogenase (EC 1.3.1.12). Genes: gyrA (SNEC2469_LOCUS104, A0A812INY3)
  prephenate + NAD(+) = 3-(4-hydroxyphenyl)pyruvate + CO2 + NADH [RHEA:13869]

Pathway: L-tyrosine biosynthesis (amino-acid biosynthesis) in Symbiodinium necroappetens.
